Dafachronic acid biosynthesis in Cinara cedri

Class: Steroid hormone biosynthesis. Proteins placed by automatic annotation (unreviewed entries).

Member: cholesterol 7-desaturase (EC 1.14.19.21). Genes: CINCED_3A004507 (A0A5E4M2W9)
  cholesterol + NADH + O2 + H(+) = 7-dehydrocholesterol + NAD(+) + 2 H2O [RHEA:51644]
  cholesterol + NADPH + O2 + H(+) = 7-dehydrocholesterol + NADP(+) + 2 H2O [RHEA:45024]
